Organism: Paludibaculum fermentans P105, genome GCF_015277775.1 (Acidobacteriota); 4 of 8 orthologous groups of one pathway present.

- UbiE, Ubiquinone/menaquinone biosynthesis C-methylase UbiE/MenG (COG2226): IRI77_RS06275 (WP_194451218.1, 224 aa), IRI77_RS07580 (WP_194451464.1, 219 aa), IRI77_RS07615 (WP_194451472.1, 243 aa), IRI77_RS07855 (WP_194451520.1, 265 aa), IRI77_RS08905 (WP_194451717.1, 197 aa), IRI77_RS10055 (WP_194451939.1, 352 aa), IRI77_RS10200 (WP_194451967.1, 99 aa), IRI77_RS10215 (WP_228486671.1, 201 aa), IRI77_RS10685 (WP_194452057.1, 242 aa), IRI77_RS11160 (WP_194452142.1, 215 aa), IRI77_RS12955 (WP_194452469.1, 252 aa), IRI77_RS12980 (WP_194452474.1, 213 aa), IRI77_RS14285 (WP_194452718.1, 235 aa), IRI77_RS15120 (WP_194452877.1, 342 aa), IRI77_RS17190 (WP_194453265.1, 273 aa), IRI77_RS17775 (WP_194453372.1, 261 aa), IRI77_RS18255 (WP_228486802.1, 257 aa), IRI77_RS18645 (WP_194446553.1, 196 aa), IRI77_RS19460 (WP_194446698.1, 218 aa), IRI77_RS22915 (WP_194447334.1, 470 aa), IRI77_RS22920 (WP_194447335.1, 274 aa), IRI77_RS23605 (WP_194447463.1, 249 aa), IRI77_RS23775 (WP_194447495.1, 418 aa), IRI77_RS26825 (WP_194448066.1, 225 aa), IRI77_RS28620 (WP_194448387.1, 352 aa), IRI77_RS28830 (WP_228486369.1, 223 aa), IRI77_RS28870 (WP_194448434.1, 241 aa), IRI77_RS29415 (WP_194448535.1, 259 aa), IRI77_RS31570 (WP_194448931.1, 206 aa), IRI77_RS32475 (WP_194449094.1, 249 aa), IRI77_RS32895 (WP_194449170.1, 312 aa), IRI77_RS34480 (WP_194449459.1, 331 aa), IRI77_RS34880 (WP_194449533.1, 251 aa), IRI77_RS35310 (WP_194449611.1, 254 aa)
- CypX, Cytochrome P450 (COG2124; EC 1.14.14.46): IRI77_RS21230 (WP_194447017.1, 437 aa), IRI77_RS27150 (WP_194448122.1, 421 aa)
- BioF, 7-keto-8-aminopelargonate synthetase (COG0156; EC 2.3.1.47): IRI77_RS05500 (WP_194451073.1, 395 aa)
- BirA2, Biotin-protein ligase (COG0340; EC 6.3.4.15): IRI77_RS03945 (WP_194450783.1, 237 aa)
Not found in this genome: BioW (COG1424), BioA (COG0161), BioD (COG0132), BioB (COG0502)

Pathway or system: Biotin biosynthesis.
